1,4-dihydroxy-2-naphthoate biosynthesis in Flavobacterium kingsejongi

Class: Quinol/quinone metabolism. Proteins placed by automatic annotation (unreviewed entries).

Sub-pathway: 1,4-dihydroxy-2-naphthoate from chorismate
Step 2 of 7: 2-succinyl-5-enolpyruvyl-6-hydroxy-3-cyclohexene-1-carboxylic-acid synthase (EC 2.2.1.9). Genes: menD (FK004_17130, A0A2S1LT29)
  isochorismate + 2-oxoglutarate + H(+) = 5-enolpyruvoyl-6-hydroxy-2-succinyl-cyclohex-3-ene-1-carboxylate + CO2 [RHEA:25593]
Step 6 of 7: 1,4-dihydroxy-2-naphthoyl-CoA synthase (EC 4.1.3.36). Genes: menB (FK004_11095, A0A2S1LU89)
  2-succinylbenzoyl-CoA + H(+) = 1,4-dihydroxy-2-naphthoyl-CoA + H2O [RHEA:26562]
